Pathway: Histidine metabolism - Hymenobacter nivis
KEGG pathway hnv00340
Organism: Hymenobacter nivis (Prokaryotes > Bacteria > Bacteroidota > Hymenobacter)
Genes are placed on KEGG's reference pathway by orthology. The organism may not use every step.
Only part of this genome's gene assignments is listed here.
Class: Metabolism > Amino acid metabolism

[Reactions]
* 5-Phospho-alpha-D-ribose 1-diphosphate <=> 1-(5-Phospho-D-ribosyl)-ATP. 1-(5-Phospho-D-ribosyl)-ATP + Diphosphate <=> ATP + 5-Phospho-alpha-D-ribose 1-diphosphate (R01071, EC 2.4.2.17). Catalysed by ATP phosphoribosyltransferase: DDQ68_04170.
* N-(5'-Phospho-D-1'-ribulosylformimino)-5-amino-1-(5''-phospho-D-ribosyl)-4-imidazolecarboxamide => D-erythro-1-(Imidazol-4-yl)glycerol 3-phosphate. N-(5'-Phospho-D-1'-ribulosylformimino)-5-amino-1-(5''-phospho-D-ribosyl)-4-imidazolecarboxamide + L-Glutamine <=> D-erythro-1-(Imidazol-4-yl)glycerol 3-phosphate + 1-(5'-Phosphoribosyl)-5-amino-4-imidazolecarboxamide + L-Glutamate (R04558, EC 4.3.2.10). Catalysed by imidazole glycerol-phosphate synthase subunit HisH: hisH (DDQ68_04185).
* D-erythro-1-(Imidazol-4-yl)glycerol 3-phosphate => 3-(Imidazol-4-yl)-2-oxopropyl phosphate. D-erythro-1-(Imidazol-4-yl)glycerol 3-phosphate <=> 3-(Imidazol-4-yl)-2-oxopropyl phosphate + H2O (R03457, EC 4.2.1.19). Catalysed by imidazoleglycerol-phosphate dehydratase / histidinol-phosphatase: DDQ68_04180.
* L-Histidinol phosphate => L-Histidinol. L-Histidinol phosphate + H2O <=> L-Histidinol + Orthophosphate (R03013, EC 3.1.3.15). Catalysed by imidazoleglycerol-phosphate dehydratase / histidinol-phosphatase: DDQ68_04180.
* L-Histidine => Urocanate. L-Histidine <=> Urocanate + Ammonia (R01168, EC 4.3.1.3). Catalysed by histidine ammonia-lyase: DDQ68_02335.
* L-Histidine => Hercynine. L-Histidine + 3 S-Adenosyl-L-methionine + H+ <=> Hercynine + 3 S-Adenosyl-L-homocysteine (R01169, EC 2.1.1.44). Catalysed by L-histidine Nalpha-methyltransferase: egtD (DDQ68_08390).
* Imidazole-4-acetaldehyde => Imidazole-4-acetate. Imidazole-4-acetaldehyde + NAD+ + H2O <=> Imidazole-4-acetate + NADH + H+ (R04065, EC 1.2.1.3). Catalysed by aldehyde dehydrogenase (NAD+): DDQ68_17815.
* N-Methylhistamine => Methylimidazole acetaldehyde. N-Methylhistamine + H2O + Oxygen <=> Methylimidazole acetaldehyde + Ammonia + Hydrogen peroxide (R04674, EC 1.4.3.4). Catalysed by monoamine oxidase: DDQ68_05880.
